# Cell wall organisation > hemicellulose > xylan > biosynthesis > glucuronosyltransferase activities

Organism: Setaria italica
Source: MapMan bin assignment (PLAZA 5.0)

Cell wall organisation > hemicellulose > xylan > biosynthesis > glucuronosyltransferase activities > glucuronosyltransferase (GUX) (5):
Seita.1G193600 Seita.3G235400 Seita.5G386200 Seita.5G402400 Seita.9G515500

Cell wall organisation > hemicellulose > xylan > biosynthesis > glucuronosyltransferase activities > glucuronoxylan glucuronosyltransferase (IRX7) (1):
- Seita.9G574200

Identifier: 21.2.2.1.2
Parent bin: Cell wall organisation > hemicellulose > xylan > biosynthesis
Child terms with annotated genes: Cell wall organisation > hemicellulose > xylan > biosynthesis > glucuronosyltransferase activities > glucuronosyltransferase (GUX) (5); Cell wall organisation > hemicellulose > xylan > biosynthesis > glucuronosyltransferase activities > glucuronoxylan glucuronosyltransferase (IRX7) (1)
